One subsystem of Gut microbiome atlas model msp_0304, a genome-scale metabolic model of unclassified Bacteroidales [Alistipes] sp. CAG:514 (metagenomic species pangenome msp_0304): 3 reactions.
The model file names no subsystems; reactions are grouped by the subsystem or pathway that their identifiers have in BiGG, VMH, KEGG or MetaCyc, so a group may be only a fragment of its pathway.

- H2O + NAD + (R)-(+)-Citronellal => NADH + 2 H+ + Citronellate in the cytosol. rxn07876 (EC 1.2.1.-), no gene assigned.
- H2O + (2E)-5-Methylhexa-2,4-dienoyl-CoA => 3-Hydroxy-5-methylhex-4-enoyl-CoA in the cytosol. 3-hydroxy-5-methylhex-4-enoyl-CoA hydro-lyase (EC 4.2.1.17), no gene assigned.
- H2O + NAD + (S)-(-)-Citronellal => NADH + 2 H+ + Citronellate in the cytosol. rxn07885 (EC 1.2.1.-), no gene assigned.

Subsystem: Geraniol degradation